gibberellin biosynthesis III (early C-13 hydroxylation)

Organism: Solanum tuberosum
Source: PotatoCyc table of 20230103 (computationally predicted pathway/genome database)

Reaction steps:
1. gibberellin A12 + a reduced [NADPH-hemoprotein reductase] + dioxygen => gibberellin A53 + an oxidized [NADPH-hemoprotein reductase] + H2O (EC 1.14.14; RXN1F-143)
   enzyme: gibberellin C13 oxidase, encoded by Soltu.DM.01G030110, Soltu.DM.03G013680, Soltu.DM.06G032990
2. gibberellin A53 + 2-oxoglutarate + dioxygen => gibberellin44 (open lactone form) + CO2 + succinate (EC 1.14.11; RXN1F-167)
   enzyme: (gibberellin-53), 2-oxoglutarate:oxygen oxidoreductase, encoded by Soltu.DM.01G032750, Soltu.DM.03G016400, Soltu.DM.06G012790, Soltu.DM.06G023290, Soltu.DM.08G024070, Soltu.DM.08G024340, Soltu.DM.09G010150, Soltu.DM.09G010160, Soltu.DM.09G016350, Soltu.DM.09G018070, Soltu.DM.09G018080, Soltu.DM.10G011620, Soltu.DM.10G011650, Soltu.DM.10G011670, Soltu.DM.10G011680, Soltu.DM.10G011770, Soltu.DM.10G011880, Soltu.DM.10G011890, Soltu.DM.10G011900, Soltu.DM.10G011910, Soltu.DM.11G010680, Soltu.DM.11G010690, Soltu.DM.11G025360
3. gibberellin44 (open lactone form) + 2-oxoglutarate + dioxygen => H2O + gibberellin A19 + succinate + CO2 (EC 1.14.11.12; RXN1F-168)
   enzyme: (gibberellin-44), 2-oxoglutarate:oxygen oxidoreductase, encoded by Soltu.DM.01G032750, Soltu.DM.03G016400, Soltu.DM.06G012790, Soltu.DM.06G023290, Soltu.DM.08G024070, Soltu.DM.08G024340, Soltu.DM.09G010150, Soltu.DM.09G010160, Soltu.DM.09G016350, Soltu.DM.09G018070, Soltu.DM.09G018080, Soltu.DM.10G011620, Soltu.DM.10G011650, Soltu.DM.10G011670, Soltu.DM.10G011680, Soltu.DM.10G011770, Soltu.DM.10G011880, Soltu.DM.10G011890, Soltu.DM.10G011900, Soltu.DM.10G011910, Soltu.DM.11G010680, Soltu.DM.11G010690, Soltu.DM.11G025360
4. gibberellin A19 + 2-oxoglutarate + dioxygen => H+ + gibberellin A20 + 2 CO2 + succinate (EC 1.14.11; RXN1F-169)
   enzyme: (gibberellin-19), 2-oxoglutarate:oxygen oxidoreductase, encoded by Soltu.DM.01G032750, Soltu.DM.03G016400, Soltu.DM.06G012790, Soltu.DM.06G023290, Soltu.DM.08G024070, Soltu.DM.08G024340, Soltu.DM.09G010150, Soltu.DM.09G010160, Soltu.DM.09G016350, Soltu.DM.09G018070, Soltu.DM.09G018080, Soltu.DM.10G011620, Soltu.DM.10G011650, Soltu.DM.10G011670, Soltu.DM.10G011680, Soltu.DM.10G011770, Soltu.DM.10G011880, Soltu.DM.10G011890, Soltu.DM.10G011900, Soltu.DM.10G011910, Soltu.DM.11G010680, Soltu.DM.11G010690, Soltu.DM.11G025360
5. gibberellin A20 + 2-oxoglutarate + dioxygen => gibberellin A1 + succinate + CO2 (EC 1.14.11.15; RXN1F-170)
   enzyme: GA20 3β-dioxygenase, encoded by Soltu.DM.01G010800, Soltu.DM.01G018850, Soltu.DM.01G033590, Soltu.DM.02G005090, Soltu.DM.02G005130, Soltu.DM.02G005160, Soltu.DM.02G011100, Soltu.DM.02G011120, Soltu.DM.03G034470, Soltu.DM.03G035700, Soltu.DM.05G022760, Soltu.DM.06G023440, Soltu.DM.10G027020
6. gibberellin A19 + 2-oxoglutarate + dioxygen => H+ + gibberellin A17 + succinate + CO2 (EC 1.14.11; RXN1F-101)
   no enzyme is linked to this step in the database
   follows step 3
7. H+ + gibberellin44 (open lactone form) + 2-oxoglutarate + dioxygen => gibberellin A38 + succinate + CO2 + H2O (EC 1.14.11; RXN-6524)
   no enzyme is linked to this step in the database
   follows step 2

Genes (39): Soltu.DM.01G030110, Soltu.DM.03G013680, Soltu.DM.06G032990, Soltu.DM.01G032750, Soltu.DM.03G016400, Soltu.DM.06G012790, Soltu.DM.06G023290, Soltu.DM.08G024070, Soltu.DM.08G024340, Soltu.DM.09G010150, Soltu.DM.09G010160, Soltu.DM.09G016350, Soltu.DM.09G018070, Soltu.DM.09G018080, Soltu.DM.10G011620, Soltu.DM.10G011650, Soltu.DM.10G011670, Soltu.DM.10G011680, Soltu.DM.10G011770, Soltu.DM.10G011880, Soltu.DM.10G011890, Soltu.DM.10G011900, Soltu.DM.10G011910, Soltu.DM.11G010680, Soltu.DM.11G010690, Soltu.DM.11G025360, Soltu.DM.01G010800, Soltu.DM.01G018850, Soltu.DM.01G033590, Soltu.DM.02G005090, Soltu.DM.02G005130, Soltu.DM.02G005160, Soltu.DM.02G011100, Soltu.DM.02G011120, Soltu.DM.03G034470, Soltu.DM.03G035700, Soltu.DM.05G022760, Soltu.DM.06G023440, Soltu.DM.10G027020

Identifier: PWY-5035
Pathway class: Gibberellin biosynthesis
Linked pathways: gibberellin A12 -> gibberellin A12 biosynthesis
Evidence in the reference record: experimental

Summary (from the reference record of this pathway):
General Information: At the time of this review, 136 fully characterized gibberellins (starting with GA1 [PMID 5638147]) have been identified in more than a hundred vascular plant species, seven bacteria and seven fungi [PMID 11986764]. Of these gibberellins only a few have biological activity. Many of the GAs identified early in the history of the discovery of these hormones are the ones which possess the highest biological activity. These include GA1, GA3, GA4, GA5, GA6 and GA7. GA1 is the most active GA for stem elongation in Zea mays and Pisum sativum, while GA4 is the most active GA in Cucurbitaceae and in Arabidopsis thaliana. GA3 (gibberellic acid), on the other hand, has been identified in more than 40 plants and is the major GA in the fungus Gibberella fujikuroi. GA3 is used commercially to promote seed germination, stem elongation and fruit growth. In Lolium, GA5 and GA6 have been shown to enhance flowering, whilst GA1 and GA4 enhanced stem elongation [PMID 12475622]. Gibberellins are diterpenes which, in higher plants, are synthesized in the plastids from glyceraldehyde-3-phosphate and pyruvate via the isopentenyl diphosphate (IPP). They all have either 19 or 20 carbon units grouped into either four or five ring systems (see C20 skeleton and C19 skeleton, respectively). The fifth ring is a lactone ring. GAs containing a tetracyclic ent-gibberellane structure (C20 skeleton) are called C20-GAs, whereas GAs containing a pentacyclic 20-nor-ent-gibberellane structure (C19 skeleton) are called C19-GAs. C20-GAs do not usually have biological activity but can be metabolized to active C19-GAs (note that not all C19-GAs are bioactive). Gibberellins are believed to be synthesized in young tissues of the shoot and also the developing seed. It is uncertain whether young root tissues also produce gibberellins. There is also some evidence that leaves may be the source of some biosynthesis.Active gibberellins show many physiological effects, each depending on the type of gibberellin present as well as the species of plant. Some of the physiological processes stimulated by gibberellins are: i) stimulation of stem elongation by stimulating cell division and elongation, ii) stimulation of bolting/flowering in response to long days, iii) interruption of seed dormancy in plants requiring stratification or light to induce germination, iv) stimulation of enzyme production (α-amylases) in germinating cereal grains for mobilization of seed reserves, v) induction of maleness in dioecious flowers (sex expression), vi) parthenocarpic (seedless) fruit development, and vii) delay of senescence in leaves and citrus fruits. Certain commercial chemicals which are used to stunt growth do so in part because they block the synthesis of gibberellins. Some of these chemicals are phosphon D, amo-1618, cycocel, ancymidol and paclobutrazol (more inhibitors of GA biosynthesis can be found in ). During active growth, the plant will maintain gibberellin homeostasis by metabolizing most gibberellins by rapid hydroxylation to inactive conjugates. Active gibberellin A3 is degraded much slower which helps to explain the symptoms observed in the disease bakanae caused by the rice pathogen Gibberella fujikuroi. This pathogen produces large amounts of GA3 which it secretes. Inactive conjugates might be stored or translocated via the phloem and xylem before their release (activation) at the proper time and in the proper tissue. This Pathway: GA12, the first true gibberellin is synthesized in plastids (see gibberellin A12 biosynthesis). It is then further oxidized in the cytosol to a wide range of gibberellins. Depending on the sequence of hydroxylation at the 3β- and 13-positions, parallel pathways branch from GA12 to the C19-GAs, the number and prevalence of these branch pathways varying from species to species. The presence of the early 13-hydroxylation branch pathway, a pathway originating from GA12 via GA53 and leading to the hydroxylated C19 GA1 has been demonstrated in many species including maize, rice, pea and Arabidopsis thaliana [PMID 10557253, 11117879, 9154988, 7630935]. Enzymes: The reactions of this pathway are catalyzed by 2-oxoglutarate-dependent dioxygenases. The first step of this pathway is performed by a gibberellin 13-hydroxylase which to date has not been identified in any of the plant species studied. This elusive enzyme allows for the conversion of GA12 to GA53. The following enzyme of this pathway, gibberellin 20-oxidase, catalyzes the removal of C-20, thereby forming the C19-skeleton in GA20. This enzyme performs the sequential oxidation of C-20 to the alcohol and aldehyde, followed by the removal of the C atom through formation of the 4, 10-lactone ring. The alcohol intermediate (GA44) must be in its open lactone form (free alcohol) to be catalyzed by the enzyme. It is however extracted from plants in its closed δ-lactone form (GIBBERELLIN-44) which is no longer oxidized by GA20-oxidases. Although it is not certain whether this form occurs naturally in planta or is an artifact of the extraction procedure, it is interesting to note that spinach cell-free extracts contain an enzyme able to catalyze the conversion of the δ-lactone form to its free alcohol form. Additional oxidation reactions leading to the formation of growth-active GAs such as GA1 are performed by gibberellin 3-oxidases which, depending on the species, are varyingly regiospecific.
